Pentose phosphate pathway in Lynx pardinus

Class: Carbohydrate degradation. Proteins placed by automatic annotation (unreviewed entries).

Sub-pathway: D-ribose 5-phosphate from D-ribulose 5-phosphate (non-oxidative stage)
Step 1 of 1: ribose-5-phosphate isomerase (EC 5.3.1.6). Genes: LYPA_23C014896 (A0A485PPV1)
  aldehydo-D-ribose 5-phosphate = D-ribulose 5-phosphate [RHEA:14657]

Sub-pathway: D-glyceraldehyde 3-phosphate and beta-D-fructose 6-phosphate from D-ribose 5-phosphate and D-xylulose 5-phosphate (non-oxidative stage)
Step 2 of 3: transaldolase (EC 2.2.1.2). Genes: LYPA_23C000292 (A0A485MSH8)
  D-sedoheptulose 7-phosphate + D-glyceraldehyde 3-phosphate = D-erythrose 4-phosphate + beta-D-fructose 6-phosphate [RHEA:17053]

Sub-pathway: D-ribulose 5-phosphate from D-glucose 6-phosphate (oxidative stage)
Step 2 of 3: 6-phosphogluconolactonase (EC 3.1.1.31). Genes: LYPA_23C016924 (A0A485NN48)
  6-phospho-D-glucono-1,5-lactone + H2O = 6-phospho-D-gluconate + H(+) [RHEA:12556]
Step 2 of 3: 6-phosphogluconolactonase (EC 3.1.1.31); glucose-6-phosphate dehydrogenase (NADP(+)) (EC 1.1.1.49); glucose-6-phosphate dehydrogenase [NAD(P)(+)] (EC 1.1.1.363); glucose 1-dehydrogenase [NAD(P)(+)] (EC 1.1.1.47). Genes: LYPA_23C009706 (A0A485P451)
  6-phospho-D-glucono-1,5-lactone + H2O = 6-phospho-D-gluconate + H(+) [RHEA:12556]
  D-glucose 6-phosphate + NADP(+) = 6-phospho-D-glucono-1,5-lactone + NADPH + H(+) [RHEA:15841]
  D-glucose 6-phosphate + NAD(+) = 6-phospho-D-glucono-1,5-lactone + NADH + H(+) [RHEA:38215]
  D-galactose 6-phosphate + NADP(+) = 6-phospho-D-galactono-1,5-lactone + NADPH + H(+) [RHEA:62072]
  D-glucose + NADP(+) = D-glucono-1,5-lactone + NADPH + H(+) [RHEA:14405]
  2-deoxy-D-glucose 6-phosphate + NAD(+) = 2-deoxy-6-phospho-D-glucono-1,5-lactone + NADH + H(+) [RHEA:62064]
  D-galactose 6-phosphate + NAD(+) = 6-phospho-D-galactono-1,5-lactone + NADH + H(+) [RHEA:62076]
  D-glucosamine 6-phosphate + NADP(+) = 2-amino-2-deoxy-6-phospho-D-glucono-1,5-lactone + NADPH + 2 H(+) [RHEA:62088]
  2-deoxy-D-glucose 6-phosphate + NADP(+) = 2-deoxy-6-phospho-D-glucono-1,5-lactone + NADPH + H(+) [RHEA:62068]
  D-glucose + NAD(+) = D-glucono-1,5-lactone + NADH + H(+) [RHEA:14293]
  D-glucose 6-sulfate + NADP(+) = 6-sulfo-D-glucono-1,5-lactone + NADPH + H(+) [RHEA:62080]
Step 3 of 3: phosphogluconate dehydrogenase (NADP(+)-dependent, decarboxylating) (EC 1.1.1.44). Genes: LYPA_23C022013 (A0A485NBE1)
  6-phospho-D-gluconate + NADP(+) = D-ribulose 5-phosphate + CO2 + NADPH [RHEA:10116]
